Organism: Nocardia otitidiscaviarum. Proteins placed by automatic annotation (unreviewed entries).

Sub-pathway: 2-amino-4-hydroxy-6-hydroxymethyl-7,8-dihydropteridine diphosphate from 7,8-dihydroneopterin triphosphate
Step 3 of 4: dihydroneopterin aldolase (EC 4.1.2.25); 7,8-dihydroneopterin oxygenase (EC 1.13.11.81). Genes: folB (NCTC1934_02143, A0A378YG99)
  7,8-dihydroneopterin = 6-hydroxymethyl-7,8-dihydropterin + glycolaldehyde [RHEA:10540]
  7,8-dihydroneopterin + O2 = 7,8-dihydroxanthopterin + glycolaldehyde + formate + H(+) [RHEA:45332]
Step 4 of 4: 2-amino-4-hydroxy-6-hydroxymethyldihydropteridine diphosphokinase (EC 2.7.6.3). Genes: sulD (NCTC1934_02144, A0A378YEF5)
  6-hydroxymethyl-7,8-dihydropterin + ATP = (7,8-dihydropterin-6-yl)methyl diphosphate + AMP + H(+) [RHEA:11412]

Sub-pathway: 7,8-dihydrofolate from 2-amino-4-hydroxy-6-hydroxymethyl-7,8-dihydropteridine diphosphate and 4-aminobenzoate
Step 1 of 2: dihydropteroate synthase (EC 2.5.1.15). Genes: folP1 (NCTC1934_02142, A0A378YFC4)
  (7,8-dihydropterin-6-yl)methyl diphosphate + 4-aminobenzoate = 7,8-dihydropteroate + diphosphate [RHEA:19949]

Sub-pathway: 5,6,7,8-tetrahydrofolate from 7,8-dihydrofolate
Step 1 of 1: dihydrofolate reductase (EC 1.5.1.3). Genes: folA (NCTC1934_00927, A0A378Y8E2)
  (6S)-5,6,7,8-tetrahydrofolate + NADP(+) = 7,8-dihydrofolate + NADPH + H(+) [RHEA:15009]

Not placed at a step:
Other members. Genes: folP2 (NCTC1934_00559, A0A378Y7S5)

Pathway: tetrahydrofolate biosynthesis (cofactor biosynthesis) in Nocardia otitidiscaviarum.
